One subsystem of EMBL GEMs Balneatrix alpica DSM 16621, a genome-scale metabolic model of Balneatrix alpica DSM 16621: 11 reactions and 12 genes.
The model file names no subsystems; reactions are grouped by the subsystem or pathway that their identifiers have in BiGG, VMH, KEGG or MetaCyc, so a group may be only a fragment of its pathway.

- 2-Amino-4-hydroxy-6-(erythro-1,2,3-trihydroxypropyl)dihydropteridine triphosphate + 3 H2O => Dihydroneopterin + 2 H+ + 3 Phosphate in the cytosol. Alkaline phosphatase  Dihydroneopterin (EC 3.1.3.1), encoded by WP_035461668.1.
- Glycolaldehyde + H2O + Nicotinamide adenine dinucleotide => Glycolate + 2 H+ + Nicotinamide adenine dinucleotide - reduced in the cytosol. Glycolaldehyde dehydrogenase (EC 1.2.1.21), encoded by WP_027312543.1 or WP_027313427.1.
- ATP + 2 Amino 4 hydroxy 6 hydroxymethyl 7 8 dihydropteridine => AMP + H+ + 2 Amino 4 hydroxy 6 hydroxymethyl 7 8 dihydropteridine diphosphate in the cytosol. 2-amino-4-hydroxy-6-hydroxymethyldihydropteridine diphosphokinase, encoded by WP_035460574.1 or WP_051527897.1.
- 4-Aminobenzoate + 2 Amino 4 hydroxy 6 hydroxymethyl 7 8 dihydropteridine diphosphate => Dihydropteroate + Diphosphate in the cytosol. Dihydropteroate synthase (EC 2.5.1.15), encoded by WP_027312060.1 or WP_051527897.1.
- 5,10-Methylenetetrahydrofolate + Nicotinamide adenine dinucleotide phosphate <=> 5,10-Methenyltetrahydrofolate + Nicotinamide adenine dinucleotide phosphate - reduced in the cytosol. Methylenetetrahydrofolate dehydrogenase (NADP) (EC 1.5.1.5), encoded by WP_027313650.1.
- H2O + 5,10-Methenyltetrahydrofolate <=> 10-Formyltetrahydrofolate + H+ in the cytosol. Methenyltetrahydrofolate cyclohydrolase (EC 3.5.4.9), encoded by WP_027313650.1.
- 10-Formyltetrahydrofolate + H2O => Formate + H+ + 5,6,7,8-Tetrahydrofolate in the cytosol. Formyltetrahydrofolate deformylase (EC 3.5.1.10), encoded by WP_027312692.1 or WP_027313900.1.
- H2O + 5,10-Methenyltetrahydrofolate => 5-Formyltetrahydrofolate + H+ in the cytosol. Tetrahydrofolate aminomethyltransferase (EC 2.1.2.10), encoded by WP_027312501.1.
- 5-Formyltetrahydrofolate + H+ => H2O + 5,10-Methenyltetrahydrofolate in the cytosol. Aminomethyltransferase (EC 2.1.2.10), encoded by WP_027312561.1.
- 2 H+ + 5,10-Methylenetetrahydrofolate + Nicotinamide adenine dinucleotide - reduced => 5-Methyltetrahydrofolate + Nicotinamide adenine dinucleotide in the cytosol. 5,10-methylenetetrahydrofolate reductase (NADH) (EC 1.5.1.20), encoded by WP_035461398.1.
- H+ + 5,10-Methylenetetrahydrofolate + Nicotinamide adenine dinucleotide - reduced => 5-Methyltetrahydrofolate + Nicotinamide adenine dinucleotide in the cytosol. 5,10-methylenetetrahydrofolate reductase (NADH) (EC 1.5.1.20), encoded by WP_035461398.1.

Subsystem: Folate Metabolism